Pathway: Inositol phosphate metabolism - Sulfurospirillum halorespirans
KEGG pathway shal00562
Organism: Sulfurospirillum halorespirans (Prokaryotes > Bacteria > Campylobacterota > Sulfurospirillum)
Genes are placed on KEGG's reference pathway by orthology. The organism may not use every step.
Class: Metabolism > Carbohydrate metabolism

Reactions:
1D-myo-Inositol 3-phosphate => myo-Inositol. 1D-myo-Inositol 3-phosphate + H2O <=> myo-Inositol + Orthophosphate (R01187, EC 3.1.3.25). Catalysed by myo-inositol-1(or 4)-monophosphatase: SHALO_0698.
Inositol 1-phosphate => myo-Inositol. Inositol 1-phosphate + H2O <=> myo-Inositol + Orthophosphate (R01185, EC 3.1.3.25). Catalysed by myo-inositol-1(or 4)-monophosphatase: SHALO_0698.
Glycerone phosphate => D-Glyceraldehyde 3-phosphate. D-Glyceraldehyde 3-phosphate <=> Glycerone phosphate (R01015, EC 5.3.1.1). Catalysed by triosephosphate isomerase (TIM): SHALO_0573.
myo-Inositol 4-phosphate => myo-Inositol. myo-Inositol 4-phosphate + H2O <=> myo-Inositol + Orthophosphate (R01186, EC 3.1.3.25). Catalysed by myo-inositol-1(or 4)-monophosphatase: SHALO_0698.
